MapMan bin: Redox homeostasis > enzymatic reactive oxygen scavenging > superoxide dismutase activities > iron superoxide dismutase (FSD)
Species: Helianthus annuus
Database: MapMan bin assignment (PLAZA 5.0)
Identifier: 10.2.1.1
Parent bin: Redox homeostasis > enzymatic reactive oxygen scavenging > superoxide dismutase activities

Genes assigned to this bin (4):
HanXRQChr08g0223311, HanXRQChr08g0223321, HanXRQChr08g0223341, HanXRQChr17g0541091
